# Phytohormone action > ethylene > biosynthesis

Organism: Anthoceros agrestis
Source: MapMan bin assignment (PLAZA 5.0)

Phytohormone action > ethylene > biosynthesis > regulatory substrate adaptor of CUL3-BTB E3 ubiquitin ligase (ETO) (1):
- AagrBONN_evm.TU.Sc2ySwM_362.621

Identifier: 11.5.1
Parent bin: Phytohormone action > ethylene
Child terms with annotated genes: Phytohormone action > ethylene > biosynthesis > regulatory substrate adaptor of CUL3-BTB E3 ubiquitin ligase (ETO) (1)
